L-proline degradation into L-glutamate in Wenjunlia vitaminophila

Class: Amino-acid degradation. Proteins placed by automatic annotation (unreviewed entries).

Sub-pathway: L-glutamate from L-proline
Step 1 of 2: proline dehydrogenase (EC 1.5.5.2). Genes: AQ490_22385 (A0A0T6LSF5)
  L-proline + a quinone = (S)-1-pyrroline-5-carboxylate + a quinol + H(+) [RHEA:23784]
Step 2 of 2: L-glutamate gamma-semialdehyde dehydrogenase (EC 1.2.1.88). Genes: AQ490_04505 (A0A0T6LPC2), AQ490_01165 (A0A0T6LZF2)
  L-glutamate 5-semialdehyde + NAD(+) + H2O = L-glutamate + NADH + 2 H(+) [RHEA:30235]
